Transport, Inner Membrane in Halarsenatibacter silvermanii SLAS 1
Subsystem of EMBL GEMs Halarsenatibacter silvermanii SLAS 1, a genome-scale metabolic model of Halarsenatibacter silvermanii SLAS 1. It holds 86 reactions and 33 genes.
The model file names no subsystems; reactions are grouped by the subsystem or pathway that their identifiers have in BiGG, VMH, KEGG or MetaCyc, so a group may be only a fragment of its pathway.

1. 1,2 diacylglycerol transport via flipping (periplasm to cytoplasm, n-C14:0)
   1,2-Diacyl-sn-glycerol (ditetradecanoyl, n-C14:0) [periplasm] → 1,2-Diacyl-sn-glycerol (ditetradecanoyl, n-C14:0) [cytosol]

2. 1,2 diacylglycerol transport via flipping (periplasm to cytoplasm, n-C14:1)
   1,2-Diacyl-sn-glycerol (ditetradec-7-enoyl, n-C14:1) [periplasm] → 1,2-Diacyl-sn-glycerol (ditetradec-7-enoyl, n-C14:1) [cytosol]

3. 1,2 diacylglycerol transport via flipping (periplasm to cytoplasm, n-C16:0)
   1,2-Diacyl-sn-glycerol (dihexadecanoyl, n-C16:0) [periplasm] → 1,2-Diacyl-sn-glycerol (dihexadecanoyl, n-C16:0) [cytosol]

4. 1,2 diacylglycerol transport via flipping (periplasm to cytoplasm, n-C18:0)
   1,2-Diacyl-sn-glycerol (dioctadecanoyl, n-C18:0) [periplasm] → 1,2-Diacyl-sn-glycerol (dioctadecanoyl, n-C18:0) [cytosol]

5. 2-Acyl-sn-glycero-3-phosphatidate (n-C16:1) transporter via facilitated diffusion (periplasm)
   2-hexadec-9-enoyl-sn-glycerol 3-phosphate [periplasm] → 2-hexadec-9-enoyl-sn-glycerol 3-phosphate [cytosol]

6. 2-Acyl-sn-glycero-3-phosphoethanolamine (n-C12:0) transporter via facilitated diffusion (periplasm)
   2-Acyl-sn-glycero-3-phosphoethanolamine (n-C12:0) [periplasm] → 2-Acyl-sn-glycero-3-phosphoethanolamine (n-C12:0) [cytosol]

7. 2-Acyl-sn-glycero-3-phosphoethanolamine (n-C14:0) transporter via facilitated diffusion (periplasm)
   2-Acyl-sn-glycero-3-phosphoethanolamine (n-C14:0) [periplasm] → 2-Acyl-sn-glycero-3-phosphoethanolamine (n-C14:0) [cytosol]

8. 2-Acyl-sn-glycero-3-phosphoethanolamine (n-C14:1) transporter via facilitated diffusion (periplasm)
   2-Acyl-sn-glycero-3-phosphoethanolamine (n-C14:1) [periplasm] → 2-Acyl-sn-glycero-3-phosphoethanolamine (n-C14:1) [cytosol]

9. 2-Acyl-sn-glycero-3-phosphoethanolamine (n-C16:0) transporter via facilitated diffusion (periplasm)
   2-Acyl-sn-glycero-3-phosphoethanolamine (n-C16:0) [periplasm] → 2-Acyl-sn-glycero-3-phosphoethanolamine (n-C16:0) [cytosol]

10. 2-Acyl-sn-glycero-3-phosphoethanolamine (n-C18:0) transporter via facilitated diffusion (periplasm)
   2-Acyl-sn-glycero-3-phosphoethanolamine (n-C18:0) [periplasm] → 2-Acyl-sn-glycero-3-phosphoethanolamine (n-C18:0) [cytosol]

11. 2-Acyl-sn-glycero-3-phosphoglycerol (n-C12:0) transporter via facilitated diffusion (periplasm)
   2-Acyl-sn-glycero-3-phosphoglycerol (n-C12:0) [periplasm] → 2-Acyl-sn-glycero-3-phosphoglycerol (n-C12:0) [cytosol]

12. 2-Acyl-sn-glycero-3-phosphoglycerol (n-C14:1) transporter via facilitated diffusion (periplasm)
   2-Acyl-sn-glycero-3-phosphoglycerol (n-C14:1) [periplasm] → 2-Acyl-sn-glycero-3-phosphoglycerol (n-C14:1) [cytosol]

13. 2-Acyl-sn-glycero-3-phosphoglycerol (n-C18:1) transporter via facilitated diffusion (periplasm)
   2-Acyl-sn-glycero-3-phosphoglycerol (n-C18:1) [periplasm] → 2-Acyl-sn-glycero-3-phosphoglycerol (n-C18:1) [cytosol]

14. 2DHGLCNkt tpp
   H+ [periplasm] + 2-Dehydro-D-gluconate [periplasm] → H+ [cytosol] + 2-Dehydro-D-gluconate [cytosol]

15. 3OXOADPt LPAREN pp RPAREN
   H+ [periplasm] + 3-Oxoadipate [periplasm] ⇌ H+ [cytosol] + 3-Oxoadipate [cytosol]

16. 4 hydroxyphenylacetate transport in via proton symport periplasm
   H+ [periplasm] + 4-Hydroxyphenylacetate [periplasm] → H+ [cytosol] + 4-Hydroxyphenylacetate [cytosol]
   Genes: WP_089761435.1

17. Adenine transport via proton symport (reversible) (periplasm)
   Adenine [periplasm] + H+ [periplasm] ⇌ Adenine [cytosol] + H+ [cytosol]
   Genes: WP_089758043.1 or WP_089758140.1

18. D-alanyl-D-alanine (DalaDala) transport via ABC system (periplasm)
   ATP [cytosol] + H2O [cytosol] + D-Alanyl-D-alanine [periplasm] → ADP [cytosol] + D-Alanyl-D-alanine [cytosol] + H+ [cytosol] + Phosphate [cytosol]
   Genes: WP_089759841.1 and WP_089759846.1 and WP_089759848.1 and WP_089759850.1 and WP_089760799.1

19. Arsenite transporter via sodium antiport (periplasm)
   Arsenite [cytosol] + Sodium [periplasm] → Sodium [cytosol] + Arsenite [periplasm]
   Genes: WP_089761568.1

20. Butanol transport via proton symport (periplasm)
   H+ [periplasm] + Butanol [periplasm] ⇌ H+ [cytosol] + Butanol [cytosol]

21. Calcium transport via ABC system (periplasm), EC 3.6.3.8
   ATP [cytosol] + H2O [cytosol] + Calcium [periplasm] → ADP [cytosol] + Calcium [cytosol] + H+ [cytosol] + Phosphate [cytosol]

22. L-Cysteinylglycine (Cys-Gly) transport via ABC system (periplasm)
   ATP [cytosol] + H2O [cytosol] + Cys-Gly [periplasm] → ADP [cytosol] + Cys-Gly [cytosol] + H+ [cytosol] + Phosphate [cytosol]
   Genes: WP_089759841.1 and WP_089759846.1 and WP_089759848.1 and WP_089759850.1 and WP_089760799.1

23. CO2 transporter via diffusion (periplasm)
   CO2 [periplasm] ⇌ CO2 [cytosol]
   Genes: none (spontaneous)

24. Ethanol reversible transport via diffusion (periplasm)
   Ethanol [periplasm] ⇌ Ethanol [cytosol]
   Genes: none (spontaneous)

25. Fatty-acid--CoA ligase (isovalerate transport via vectoral Co-A coupling)
   ATP [cytosol] + Coenzyme A [cytosol] + H+ [periplasm] + 3-Methylbutanoic acid [periplasm] → AMP [cytosol] + H+ [cytosol] + Diphosphate [cytosol] + Isovaleryl-CoA [cytosol]

26. Iron (II) transport via ABC system (GTP) (periplasm)
   GTP [cytosol] + H2O [cytosol] + Fe2+ [periplasm] → Fe2+ [cytosol] + GDP [cytosol] + H+ [cytosol] + Phosphate [cytosol]
   Genes: WP_089758166.1

27. Iron (III) transport via ABC system (GTP) (periplasm)
   GTP [cytosol] + H2O [cytosol] + Fe3+ [periplasm] → Fe3+ [cytosol] + GDP [cytosol] + H+ [cytosol] + Phosphate [cytosol]
   Genes: WP_089758166.1

28. Sn-glycerol-3-phosphocholine transport via ABC system (periplasm)
   ATP [cytosol] + H2O [cytosol] + Sn-Glycero-3-phosphocholine [periplasm] → ADP [cytosol] + Sn-Glycero-3-phosphocholine [cytosol] + H+ [cytosol] + Phosphate [cytosol]
   Genes: WP_089757690.1 and WP_089757692.1 and WP_089757695.1 and WP_089762299.1

29. Sn-glycerol-3-phosphoethanolamine transport via ABC system (periplasm)
   ATP [cytosol] + H2O [cytosol] + Sn-Glycero-3-phosphoethanolamine [periplasm] → ADP [cytosol] + Sn-Glycero-3-phosphoethanolamine [cytosol] + H+ [cytosol] + Phosphate [cytosol]
   Genes: WP_089757690.1 and WP_089757692.1 and WP_089757695.1 and WP_089762299.1

30. Sn-glycerol-3-phosphoglycerol transport via ABC system (periplasm)
   ATP [cytosol] + H2O [cytosol] + Glycerophosphoglycerol [periplasm] → ADP [cytosol] + Glycerophosphoglycerol [cytosol] + H+ [cytosol] + Phosphate [cytosol]
   Genes: WP_089757690.1 and WP_089757692.1 and WP_089757695.1 and WP_089762299.1

31. Sn-glycerol-3-phosphoserine transport via ABC system (periplasm)
   ATP [cytosol] + H2O [cytosol] + Glycerophosphoserine [periplasm] → ADP [cytosol] + Glycerophosphoserine [cytosol] + H+ [cytosol] + Phosphate [cytosol]
   Genes: WP_089757690.1 and WP_089757692.1 and WP_089757695.1 and WP_089762299.1

32. L-galactonate transport via proton symport (periplasm)
   L-Galactonate [periplasm] + H+ [periplasm] → L-Galactonate [cytosol] + H+ [cytosol]
   Genes: WP_089761109.1

33. D-gluconate transport via proton symport, reversible (periplasm)
   D-Gluconate [periplasm] + H+ [periplasm] ⇌ D-Gluconate [cytosol] + H+ [cytosol]
   Genes: WP_089757664.1

34. Sn-Glycerol 3-phosphate transport via ABC system (periplasm), EC 3.6.3.20
   ATP [cytosol] + H2O [cytosol] + Glycerol 3-phosphate [periplasm] → ADP [cytosol] + Glycerol 3-phosphate [cytosol] + H+ [cytosol] + Phosphate [cytosol]
   Genes: WP_089757690.1 and WP_089757692.1 and WP_089757695.1 and WP_089762299.1

35. Glycolate transport via proton symport, reversible (periplasm)
   Glycolate [periplasm] + H+ [periplasm] ⇌ Glycolate [cytosol] + H+ [cytosol]
   Genes: WP_089758599.1

36. Glycerol transport via channel (periplasm)
   Glycerol [cytosol] ⇌ Glycerol [periplasm]
   Genes: none (spontaneous)

37. Guanine transport in via proton symport (periplasm)
   Guanine [periplasm] + H+ [periplasm] → Guanine [cytosol] + H+ [cytosol]
   Genes: WP_089758043.1 or WP_089758140.1

38. H2O transport via diffusion (periplasm)
   H2O [periplasm] ⇌ H2O [cytosol]
   Genes: none (spontaneous)

39. Hydrogen transport diffusion (periplasm)
   H2 [periplasm] ⇌ H2 [cytosol]
   Genes: none (spontaneous)

40. L-histidine transport via ABC system (periplasm), EC 3.6.3.21
   ATP [cytosol] + H2O [cytosol] + L-Histidine [periplasm] → ADP [cytosol] + H+ [cytosol] + L-Histidine [cytosol] + Phosphate [cytosol]
   Genes: WP_089759018.1 and WP_089759020.1

41. L-histidine reversible transport via proton symport (periplasm)
   H+ [periplasm] + L-Histidine [periplasm] ⇌ H+ [cytosol] + L-Histidine [cytosol]

42. Hypoxanthine transport in via proton symport (periplasm)
   H+ [periplasm] + Hypoxanthine [periplasm] → H+ [cytosol] + Hypoxanthine [cytosol]
   Genes: WP_089758043.1

43. L-isoleucine reversible transport via proton symport (periplasm)
   H+ [periplasm] + L-Isoleucine [periplasm] ⇌ H+ [cytosol] + L-Isoleucine [cytosol]

44. KDO(2)-lipid IV A transport via ABC system (periplasm)
   ATP [cytosol] + H2O [cytosol] + KDO(2)-lipid IV(A) [cytosol] → ADP [cytosol] + H+ [cytosol] + Phosphate [cytosol] + KDO(2)-lipid IV(A) [periplasm]
   Genes: WP_089757940.1 or WP_089761828.1

45. L-lysine transport via ABC system (periplasm), EC 3.6.3.21
   ATP [cytosol] + H2O [cytosol] + L-Lysine [periplasm] → ADP [cytosol] + H+ [cytosol] + L-Lysine [cytosol] + Phosphate [cytosol]
   Genes: WP_089759018.1 and WP_089759020.1

46. Methanol reversible transport via diffusion (periplasm)
   Methanol [periplasm] ⇌ Methanol [cytosol]
   Genes: none (spontaneous)

47. Manganese (Mn+2) transport in via proton symport (periplasm)
   H+ [periplasm] + Mn2+ [periplasm] → H+ [cytosol] + Mn2+ [cytosol]
   Genes: WP_089760679.1

48. Nitrate transport in via proton symport (periplasm)
   H+ [periplasm] + Nitrate [periplasm] → H+ [cytosol] + Nitrate [cytosol]

49. Oxalate:Formate antiporter (periplasm)
   Formate [cytosol] + Oxalate [periplasm] ⇌ Oxalate [cytosol] + Formate [periplasm]

50. Phosphatidate transport via ABC system (n-C14:0, periplasm)
   ATP [cytosol] + H2O [cytosol] + 1,2-ditetradecanoyl-sn-glycerol 3-phosphate [cytosol] → ADP [cytosol] + H+ [cytosol] + Phosphate [cytosol] + 1,2-ditetradecanoyl-sn-glycerol 3-phosphate [periplasm]
   Genes: WP_089757940.1 or WP_089761828.1

51. Phosphatidate transport via ABC system (n-C16:0, periplasm)
   ATP [cytosol] + H2O [cytosol] + 1,2-dihexadecanoyl-sn-glycerol 3-phosphate [cytosol] → ADP [cytosol] + H+ [cytosol] + Phosphate [cytosol] + 1,2-dihexadecanoyl-sn-glycerol 3-phosphate [periplasm]
   Genes: WP_089757940.1 or WP_089761828.1

52. Phosphatidate transport via ABC system (n-C18:0, periplasm)
   ATP [cytosol] + H2O [cytosol] + 1,2-dioctadecanoyl-sn-glycerol 3-phosphate [cytosol] → ADP [cytosol] + H+ [cytosol] + Phosphate [cytosol] + 1,2-dioctadecanoyl-sn-glycerol 3-phosphate [periplasm]
   Genes: WP_089757940.1 or WP_089761828.1

53. Phosphatidylethanolamine transport via ABC system (n-C12:0, periplasm)
   ATP [cytosol] + H2O [cytosol] + Phosphatidylethanolamine (didodecanoyl, n-C12:0) [cytosol] → ADP [cytosol] + H+ [cytosol] + Phosphate [cytosol] + Phosphatidylethanolamine (didodecanoyl, n-C12:0) [periplasm]
   Genes: WP_089757940.1 or WP_089761828.1

54. Phosphatidylethanolamine transport via ABC system (n-C14:0, periplasm)
   ATP [cytosol] + H2O [cytosol] + Phosphatidylethanolamine (ditetradecanoyl, n-C14:0) [cytosol] → ADP [cytosol] + H+ [cytosol] + Phosphate [cytosol] + Phosphatidylethanolamine (ditetradecanoyl, n-C14:0) [periplasm]
   Genes: WP_089757940.1 or WP_089761828.1

55. Phosphatidylethanolamine transport via ABC system (n-C14:1, periplasm)
   ATP [cytosol] + H2O [cytosol] + Phosphatidylethanolamine (ditetradec-7-enoyl, n-C14:1) [cytosol] → ADP [cytosol] + H+ [cytosol] + Phosphate [cytosol] + Phosphatidylethanolamine (ditetradec-7-enoyl, n-C14:1) [periplasm]
   Genes: WP_089757940.1 or WP_089761828.1

56. Phosphatidylethanolamine transport via ABC system (n-C16:0, periplasm)
   ATP [cytosol] + H2O [cytosol] + Phosphatidylethanolamine (dihexadecanoyl, n-C16:0) [cytosol] → ADP [cytosol] + H+ [cytosol] + Phosphate [cytosol] + Phosphatidylethanolamine (dihexadecanoyl, n-C16:0) [periplasm]
   Genes: WP_089757940.1 or WP_089761828.1

57. Phosphatidylethanolamine transport via ABC system (n-C18:0, periplasm)
   ATP [cytosol] + H2O [cytosol] + Phosphatidylethanolamine (dioctadecanoyl, n-C18:0) [cytosol] → ADP [cytosol] + H+ [cytosol] + Phosphate [cytosol] + Phosphatidylethanolamine (dioctadecanoyl, n-C18:0) [periplasm]
   Genes: WP_089757940.1 or WP_089761828.1

58. Phosphatidylglycerol transport via ABC system (n-C12:0, periplasm)
   ATP [cytosol] + H2O [cytosol] + Phosphatidylglycerol (didodecanoyl, n-C12:0) [cytosol] → ADP [cytosol] + H+ [cytosol] + Phosphate [cytosol] + Phosphatidylglycerol (didodecanoyl, n-C12:0) [periplasm]
   Genes: WP_089757940.1 or WP_089761828.1

59. Phosphatidylglycerol transport via ABC system (n-C14:0, periplasm)
   ATP [cytosol] + H2O [cytosol] + Phosphatidylglycerol (ditetradecanoyl, n-C14:0) [cytosol] → ADP [cytosol] + H+ [cytosol] + Phosphate [cytosol] + Phosphatidylglycerol (ditetradecanoyl, n-C14:0) [periplasm]
   Genes: WP_089757940.1 or WP_089761828.1

60. Phosphatidylglycerol transport via ABC system (n-C14:1, periplasm)
   ATP [cytosol] + H2O [cytosol] + Phosphatidylglycerol (ditetradec-7-enoyl, n-C14:1) [cytosol] → ADP [cytosol] + H+ [cytosol] + Phosphate [cytosol] + Phosphatidylglycerol (ditetradec-7-enoyl, n-C14:1) [periplasm]
   Genes: WP_089757940.1 or WP_089761828.1

61. Phosphatidylglycerol transport via ABC system (n-C16:0, periplasm)
   ATP [cytosol] + H2O [cytosol] + Phosphatidylglycerol (dihexadecanoyl, n-C16:0) [cytosol] → ADP [cytosol] + H+ [cytosol] + Phosphate [cytosol] + Phosphatidylglycerol (dihexadecanoyl, n-C16:0) [periplasm]
   Genes: WP_089757940.1 or WP_089761828.1

62. Phosphatidylglycerol transport via ABC system (n-C16:1, periplasm)
   ATP [cytosol] + H2O [cytosol] + Phosphatidylglycerol (dihexadec-9-enoyl, n-C16:1) [cytosol] → ADP [cytosol] + H+ [cytosol] + Phosphate [cytosol] + Phosphatidylglycerol (dihexadec-9-enoyl, n-C16:1) [periplasm]
   Genes: WP_089757940.1 or WP_089761828.1

63. Phosphatidylglycerol transport via ABC system (n-C18:0, periplasm)
   ATP [cytosol] + H2O [cytosol] + Phosphatidylglycerol (dioctadecanoyl, n-C18:0) [cytosol] → ADP [cytosol] + H+ [cytosol] + Phosphate [cytosol] + Phosphatidylglycerol (dioctadecanoyl, n-C18:0) [periplasm]
   Genes: WP_089757940.1 or WP_089761828.1

64. Phosphatidylglycerol transport via ABC system (n-C18:1, periplasm)
   ATP [cytosol] + H2O [cytosol] + Phosphatidylglycerol (dioctadec-11-enoyl, n-C18:1) [cytosol] → ADP [cytosol] + H+ [cytosol] + Phosphate [cytosol] + Phosphatidylglycerol (dioctadec-11-enoyl, n-C18:1) [periplasm]
   Genes: WP_089757940.1 or WP_089761828.1

65. Phosphatidylglycerophosphate transport via ABC system (n-C12:0, periplasm)
   ATP [cytosol] + H2O [cytosol] + Phosphatidylglycerophosphate (didodecanoyl, n-C12:0) [cytosol] → ADP [cytosol] + H+ [cytosol] + Phosphate [cytosol] + Phosphatidylglycerophosphate (didodecanoyl, n-C12:0) [periplasm]
   Genes: WP_089757940.1 or WP_089761828.1

66. Phosphatidylglycerophosphate transport via ABC system (n-C14:0, periplasm)
   ATP [cytosol] + H2O [cytosol] + Phosphatidylglycerophosphate (ditetradecanoyl, n-C14:0) [cytosol] → ADP [cytosol] + H+ [cytosol] + Phosphate [cytosol] + Phosphatidylglycerophosphate (ditetradecanoyl, n-C14:0) [periplasm]
   Genes: WP_089757940.1 or WP_089761828.1

67. Phosphatidylglycerophosphate transport via ABC system (n-C14:1, periplasm)
   ATP [cytosol] + H2O [cytosol] + Phosphatidylglycerophosphate (ditetradec-7-enoyl, n-C14:1) [cytosol] → ADP [cytosol] + H+ [cytosol] + Phosphate [cytosol] + Phosphatidylglycerophosphate (ditetradec-7-enoyl, n-C14:1) [periplasm]
   Genes: WP_089757940.1 or WP_089761828.1

68. Phosphatidylglycerophosphate transport via ABC system (n-C16:0, periplasm)
   ATP [cytosol] + H2O [cytosol] + Phosphatidylglycerophosphate (dihexadecanoyl, n-C16:0) [cytosol] → ADP [cytosol] + H+ [cytosol] + Phosphate [cytosol] + Phosphatidylglycerophosphate (dihexadecanoyl, n-C16:0) [periplasm]
   Genes: WP_089757940.1 or WP_089761828.1

69. Phosphatidylglycerophosphate transport via ABC system (n-C16:1, periplasm)
   ATP [cytosol] + H2O [cytosol] + Phosphatidylglycerophosphate (dihexadec-9-enoyl, n-C16:1) [cytosol] → ADP [cytosol] + H+ [cytosol] + Phosphate [cytosol] + Phosphatidylglycerophosphate (dihexadec-9-enoyl, n-C16:1) [periplasm]
   Genes: WP_089757940.1 or WP_089761828.1

70. Phosphatidylglycerophosphate transport via ABC system (n-C18:0, periplasm)
   ATP [cytosol] + H2O [cytosol] + Phosphatidylglycerophosphate (dioctadecanoyl, n-C18:0) [cytosol] → ADP [cytosol] + H+ [cytosol] + Phosphate [cytosol] + Phosphatidylglycerophosphate (dioctadecanoyl, n-C18:0) [periplasm]
   Genes: WP_089757940.1 or WP_089761828.1

71. Phosphatidylglycerophosphate transport via ABC system (n-C18:1, periplasm)
   ATP [cytosol] + H2O [cytosol] + Phosphatidylglycerophosphate (dioctadec-11-enoyl, n-C18:1) [cytosol] → ADP [cytosol] + H+ [cytosol] + Phosphate [cytosol] + Phosphatidylglycerophosphate (dioctadec-11-enoyl, n-C18:1) [periplasm]
   Genes: WP_089757940.1 or WP_089761828.1

72. Protoheme transport via ABC system (periplasm), EC 3.6.3.41
   ATP [cytosol] + H2O [cytosol] + Protoheme [cytosol] → ADP [cytosol] + H+ [cytosol] + Phosphate [cytosol] + Protoheme [periplasm]
   Genes: WP_089758534.1 and WP_089758537.1 and WP_089758708.1

73. Phosphate transport in via three Na+ symporter (periplasm)
   3 Sodium [periplasm] + Phosphate [periplasm] → 3 Sodium [cytosol] + Phosphate [cytosol]
   Genes: WP_089757504.1

74. Inorganic diphosphatase (one proton translocation) (periplasm), EC 3.6.1.1
   H2O [cytosol] + Diphosphate [cytosol] → 2 Phosphate [cytosol] + H+ [periplasm]
   Genes: WP_089761505.1

75. H+/Propionate symporter (periplasm)
   H+ [periplasm] + Propionate (n-C3:0) [periplasm] → H+ [cytosol] + Propionate (n-C3:0) [cytosol]

76. D-ribose transport via ABC system (periplasm), EC 3.6.3.17
   ATP [cytosol] + H2O [cytosol] + D-Ribose [periplasm] → ADP [cytosol] + H+ [cytosol] + Phosphate [cytosol] + D-Ribose [cytosol]
   Genes: WP_089761702.1 and WP_089761704.1 and WP_089761706.1 and WP_089761713.1

77. L-serine via sodium symport (periplasm)
   Sodium [periplasm] + L-Serine [periplasm] → Sodium [cytosol] + L-Serine [cytosol]
   Genes: WP_089758162.1

78. L-threonine  via sodium symport (periplasm)
   Sodium [periplasm] + L-Threonine [periplasm] → Sodium [cytosol] + L-Threonine [cytosol]
   Genes: WP_089758162.1

79. Xanthine transport in via proton symport (periplasm)
   H+ [periplasm] + Xanthine [periplasm] → H+ [cytosol] + Xanthine [cytosol]
   Genes: WP_089758140.1

80. Xanthine reversible transport (periplasm)
   Xanthine [periplasm] ⇌ Xanthine [cytosol]

81. L-arginine transport via ABC system (periplasm), EC 3.6.3.21
   ATP [cytosol] + H2O [cytosol] + L-Arginine [periplasm] → ADP [cytosol] + L-Arginine [cytosol] + H+ [cytosol] + Phosphate [cytosol]
   Genes: WP_089759018.1 and WP_089759020.1

82. L-arginine transport out via proton antiport (cytoplasm to periplasm)
   L-Arginine [cytosol] + H+ [periplasm] → H+ [cytosol] + L-Arginine [periplasm]

83. Arsenate reversible transport via symport (periplasm)
   H+ [periplasm] + Arsenate [periplasm] ⇌ Arsenate [cytosol] + H+ [cytosol]

84. Arsenate transporter via sodium antiport (periplasm)
   Arsenate [cytosol] + Sodium [periplasm] → Sodium [cytosol] + Arsenate [periplasm]
   Genes: WP_089761568.1

85. D-arabinose transport via proton symport (periplasm)
   H+ [periplasm] + D Arabinose [periplasm] → H+ [cytosol] + D Arabinose [cytosol]

86. D-arabinose transport via proton antiport (periplasm)
   H+ [periplasm] + D Arabinose [cytosol] → H+ [cytosol] + D Arabinose [periplasm]
   Genes: WP_089761711.1